EMBL GEMs Propionibacterium cyclohexanicum DSM 16859: Carbohydrates and related molecules
Organism: Propionibacterium cyclohexanicum DSM 16859
6 reactions and 2 genes.
The model file names no subsystems; reactions are grouped by the subsystem or pathway that their identifiers have in BiGG, VMH, KEGG or MetaCyc, so a group may be only a fragment of its pathway.

reaction | equation | compartment | EC | gene rule | PMID
ARABRr: Arabinose reductase | L-Arabinose + H+ + NADPH ⇌ NADP+ + L Arabinitol | cytosol | 1.1.1.2, 1.1.1.21 | WP_091969057.1 | -
BG_CELLB: Beta glucosidase  cellobiose | H2O + Cellobiose → 2 D-Glucose | extracellular space | 3.2.1.21, 3.2.1.74 | WP_091969169.1 | -
BG_MADG: Beta glucosidase  methyl alpha D glucoside | H2O + Alpha Methyl D glucoside → D-Glucose + Methanol | extracellular space | 3.2.1.21 | WP_091969169.1 | -
BG_MBDG: Beta glucosidase | H2O + Beta Methylglucoside → D-Glucose + Methanol | extracellular space | 3.2.1.21 | WP_091969169.1 | -
MCA: Methyl cis aconitase | 2-Methylcitrate ⇌ Methylisocitrate | cytosol | - | - | -
SORD_D: D sorbitol dehydrogenase | FAD + D-Sorbitol ⇌ FADH2 + L Sorbose | cytosol | 1.1.99.21 | - | -

Genes: WP_091969057.1, WP_091969169.1